Peptidoglycan biosynthesis - Spongiibacter sp. IMCC21906
KEGG pathway spoi00550
Organism: Spongiibacter sp. IMCC21906 (Prokaryotes > Bacteria > other Gammaproteobacteria > Spongiibacter)
Derived from the reference map by orthology, which does not show that the pathway is active here.
Class: Metabolism > Glycan biosynthesis and metabolism

[Reactions]
UDP-N-acetyl-alpha-D-glucosamine => UDP-N-acetyl-3-(1-carboxyvinyl)-D-glucosamine. Phosphoenolpyruvate + UDP-N-acetyl-alpha-D-glucosamine <=> UDP-N-acetyl-3-(1-carboxyvinyl)-D-glucosamine + Orthophosphate (R00660, EC 2.5.1.7). Catalysed by UDP-N-acetylglucosamine 1-carboxyvinyltransferase: IMCC21906_01188.
UDP-N-acetyl-3-(1-carboxyvinyl)-D-glucosamine => UDP-N-acetylmuramate. UDP-N-acetylmuramate + NAD+ <=> UDP-N-acetyl-3-(1-carboxyvinyl)-D-glucosamine + NADH + H+ (R03191, EC 1.3.1.98). Catalysed by UDP-N-acetylmuramate dehydrogenase: IMCC21906_02034.
UDP-N-acetylmuramate => UDP-N-acetylmuramoyl-L-alanine. ATP + UDP-N-acetylmuramate + L-Alanine <=> ADP + Orthophosphate + UDP-N-acetylmuramoyl-L-alanine (R03193, EC 6.3.2.8). Catalysed by UDP-N-acetylmuramate--alanine ligase: IMCC21906_01218.
UDP-N-acetylmuramoyl-L-alanine => UDP-N-acetylmuramoyl-L-alanyl-D-glutamate. ATP + UDP-N-acetylmuramoyl-L-alanine + D-Glutamate <=> ADP + Orthophosphate + UDP-N-acetylmuramoyl-L-alanyl-D-glutamate (R02783, EC 6.3.2.9). Catalysed by UDP-N-acetylmuramoylalanine--D-glutamate ligase: IMCC21906_01215.
UDP-N-acetylmuramoyl-L-alanyl-gamma-D-glutamyl-L-lysine + D-Alanyl-D-alanine => UDPMurNAc(oyl-L-Ala-D-gamma-Glu-L-Lys-D-Ala-D-Ala). ATP + UDP-N-acetylmuramoyl-L-alanyl-gamma-D-glutamyl-L-lysine + D-Alanyl-D-alanine <=> ADP + Orthophosphate + UDPMurNAc(oyl-L-Ala-D-gamma-Glu-L-Lys-D-Ala-D-Ala) (R04573, EC 6.3.2.10). Catalysed by UDP-N-acetylmuramoyl-tripeptide--D-alanyl-D-alanine ligase: IMCC21906_01213.
UDPMurNAc(oyl-L-Ala-D-gamma-Glu-L-Lys-D-Ala-D-Ala) + di-trans,poly-cis-Undecaprenyl phosphate => MurAc(oyl-L-Ala-D-gamma-Glu-L-Lys-D-Ala-D-Ala)-diphospho-undecaprenol. UDPMurNAc(oyl-L-Ala-D-gamma-Glu-L-Lys-D-Ala-D-Ala) + di-trans,poly-cis-Undecaprenyl phosphate <=> UMP + MurAc(oyl-L-Ala-D-gamma-Glu-L-Lys-D-Ala-D-Ala)-diphospho-undecaprenol (R05629, EC 2.7.8.13). Catalysed by phospho-N-acetylmuramoyl-pentapeptide-transferase: IMCC21906_01214.
MurAc(oyl-L-Ala-D-gamma-Glu-L-Lys-D-Ala-D-Ala)-diphospho-undecaprenol => Undecaprenyl-diphospho-N-acetylmuramoyl-(N-acetylglucosamine)-L-alanyl-gamma-D-glutamyl-L-lysyl-D-alanyl-D-alanine. MurAc(oyl-L-Ala-D-gamma-Glu-L-Lys-D-Ala-D-Ala)-diphospho-undecaprenol + UDP-N-acetyl-alpha-D-glucosamine <=> Undecaprenyl-diphospho-N-acetylmuramoyl-(N-acetylglucosamine)-L-alanyl-gamma-D-glutamyl-L-lysyl-D-alanyl-D-alanine + UDP (R05662, EC 2.4.1.227). Catalysed by UDP-N-acetylglucosamine--N-acetylmuramyl-(pentapeptide) pyrophosphoryl-undecaprenol N-acetylglucosamine transferase: IMCC21906_01217.
UDP-N-acetylmuramoyl-L-alanyl-D-glutamate => UDP-N-acetylmuramoyl-L-alanyl-gamma-D-glutamyl-meso-2,6-diaminopimelate. ATP + UDP-N-acetylmuramoyl-L-alanyl-D-glutamate + meso-2,6-Diaminoheptanedioate <=> ADP + Orthophosphate + UDP-N-acetylmuramoyl-L-alanyl-gamma-D-glutamyl-meso-2,6-diaminopimelate (R02788, EC 6.3.2.13). Catalysed by UDP-N-acetylmuramoyl-L-alanyl-D-glutamate--2,6-diaminopimelate ligase: IMCC21906_01212.
UDP-N-acetylmuramoyl-L-alanyl-gamma-D-glutamyl-meso-2,6-diaminopimelate + D-Alanyl-D-alanine => UDP-N-acetylmuramoyl-L-alanyl-D-glutamyl-6-carboxy-L-lysyl-D-alanyl-D-alanine. ATP + UDP-N-acetylmuramoyl-L-alanyl-gamma-D-glutamyl-meso-2,6-diaminopimelate + D-Alanyl-D-alanine <=> ADP + Orthophosphate + UDP-N-acetylmuramoyl-L-alanyl-D-glutamyl-6-carboxy-L-lysyl-D-alanyl-D-alanine (R04617, EC 6.3.2.10). Catalysed by UDP-N-acetylmuramoyl-tripeptide--D-alanyl-D-alanine ligase: IMCC21906_01213.
UDP-N-acetylmuramoyl-L-alanyl-D-glutamyl-6-carboxy-L-lysyl-D-alanyl-D-alanine + di-trans,poly-cis-Undecaprenyl phosphate => Undecaprenyl-diphospho-N-acetylmuramoyl-L-alanyl-D-glutamyl-meso-2,6-diaminopimeloyl-D-alanyl-D-alanine. UDP-N-acetylmuramoyl-L-alanyl-D-glutamyl-6-carboxy-L-lysyl-D-alanyl-D-alanine + di-trans,poly-cis-Undecaprenyl phosphate <=> UMP + Undecaprenyl-diphospho-N-acetylmuramoyl-L-alanyl-D-glutamyl-meso-2,6-diaminopimeloyl-D-alanyl-D-alanine (R05630, EC 2.7.8.13). Catalysed by phospho-N-acetylmuramoyl-pentapeptide-transferase: IMCC21906_01214.
Undecaprenyl-diphospho-N-acetylmuramoyl-L-alanyl-D-glutamyl-meso-2,6-diaminopimeloyl-D-alanyl-D-alanine => Undecaprenyl-diphospho-N-acetylmuramoyl-(N-acetylglucosamine)-L-alanyl-D-glutamyl-meso-2,6-diaminopimeloyl-D-alanyl-D-alanine. Undecaprenyl-diphospho-N-acetylmuramoyl-L-alanyl-D-glutamyl-meso-2,6-diaminopimeloyl-D-alanyl-D-alanine + UDP-N-acetyl-alpha-D-glucosamine <=> Undecaprenyl-diphospho-N-acetylmuramoyl-(N-acetylglucosamine)-L-alanyl-D-glutamyl-meso-2,6-diaminopimeloyl-D-alanyl-D-alanine + UDP (R05032, EC 2.4.1.227). Catalysed by UDP-N-acetylglucosamine--N-acetylmuramyl-(pentapeptide) pyrophosphoryl-undecaprenol N-acetylglucosamine transferase: IMCC21906_01217.
UDP-N-acetyl-3-(1-carboxyvinyl)-D-glucosamine => UDP-N-acetylmuramate. UDP-N-acetylmuramate + NADP+ <=> UDP-N-acetyl-3-(1-carboxyvinyl)-D-glucosamine + NADPH + H+ (R03192, EC 1.3.1.98). Catalysed by UDP-N-acetylmuramate dehydrogenase: IMCC21906_02034.
D-Alanine <=> D-Alanyl-D-alanine. ATP + 2 D-Alanine <=> ADP + Orthophosphate + D-Alanyl-D-alanine (R01150, EC 6.3.2.4). Catalysed by D-alanine-D-alanine ligase: IMCC21906_01219.
di-trans,poly-cis-Undecaprenol => di-trans,poly-cis-Undecaprenyl phosphate. ATP + di-trans,poly-cis-Undecaprenol <=> ADP + di-trans,poly-cis-Undecaprenyl phosphate (R05626, EC 2.7.1.66). Catalysed by undecaprenol kinase: IMCC21906_02793.
trans,trans-Farnesyl diphosphate => di-trans,poly-cis-Undecaprenyl diphosphate. trans,trans-Farnesyl diphosphate + 8 Isopentenyl diphosphate <=> di-trans,poly-cis-Undecaprenyl diphosphate + 8 Diphosphate (R06447, EC 2.5.1.31). Catalysed by undecaprenyl diphosphate synthase: IMCC21906_02639.
di-trans,poly-cis-Undecaprenyl diphosphate => di-trans,poly-cis-Undecaprenyl phosphate. di-trans,poly-cis-Undecaprenyl diphosphate + H2O <=> di-trans,poly-cis-Undecaprenyl phosphate + Orthophosphate (R05627, EC 3.6.1.27). Catalysed by undecaprenyl-diphosphatase: IMCC21906_01847; undecaprenyl-diphosphatase: IMCC21906_01552.

[Other genes on the map]
IMCC21906_01074: monofunctional biosynthetic peptidoglycan transglycosylase [K03814; EC 2.4.99.28]
IMCC21906_02862: penicillin-binding protein, 1A family [K05366; EC 2.4.99.28, 3.4.16.4]
IMCC21906_01331: penicillin-binding protein 1B [K05365; EC 2.4.99.28, 3.4.16.4]
IMCC21906_03207: penicillin-binding protein 2 [K05515; EC 3.4.16.4]
IMCC21906_01211: peptidoglycan synthetase FtsI [K03587; EC 3.4.16.4]
IMCC21906_03203: D-alanyl-D-alanine carboxypeptidase [K07258; EC 3.4.16.4]
